EMBL GEMs Desulfuribacillus alkaliarsenatis AHT28: genome-scale metabolic model of Desulfuribacillus alkaliarsenatis AHT28
Built automatically with CarveMe from the RefSeq genome (Machado et al. 2018, PMID 30192979).

The model has 1140 reactions, 871 metabolites and 585 genes. Metabolites by compartment: cytosol 645, extracellular space 116, periplasm 110.
The model file names no subsystems; reactions are grouped by the subsystem or pathway that their identifiers have in BiGG, VMH, KEGG or MetaCyc, so a group may be only a fragment of its pathway.

Subsystems (reactions, genes):
- Exchange and demand reactions: 115, 0
- Cofactor and Prosthetic Group Biosynthesis: 100, 78
- Nucleotide Salvage Pathway: 87, 47
- Cell Envelope Biosynthesis: 86, 31
- Transport, Inner Membrane: 74, 37
- Glycerophospholipid metabolism: 59, 9
- Transport, Outer Membrane Porin: 56, 1
- Transport: 52, 59
- Alternate Carbon Metabolism: 45, 36
- Inorganic Ion Transport and Metabolism: 31, 17
- Membrane Lipid Metabolism: 27, 12
- Arginine and proline metabolism: 23, 22
- Tyrosine, Tryptophan, and Phenylalanine Metabolism: 23, 26
- Transport, extracellular: 22, 19
- Purine and Pyrimidine Biosynthesis: 22, 23
- Glycolysis / Gluconeogenesis: 19, 24
- Methionine Metabolism: 18, 11
- Reactions with no subsystem: 17, 16
- Oxidative Phosphorylation: 16, 14
- Valine, leucine, and isoleucine metabolism: 15, 13
- Amino acids and related molecules: 14, 11
- Cysteine Metabolism: 13, 15
- Threonine and Lysine Metabolism: 13, 14
- Transport, Outer Membrane: 11, 1
- Citric Acid Cycle: 11, 14
- Vitamins and Cofactor Biosynthesis: 11, 9
- Folate Metabolism: 11, 6
- Amino Acid Metabolism: 9, 6
- Histidine metabolism: 8, 9
- Alanine and Aspartate Metabolism: 7, 8
- Pyruvate metabolism: 6, 7
- Nitrogen metabolism: 6, 4
- Energy Metabolism: 6, 6
- Pentose phosphate pathway: 6, 7
- Glycine and Serine Metabolism: 6, 10
- Anaplerotic Reactions: 6, 6
- Aromatic Compounds Degradation, B Ketoadipate pathway: 5, 1
- Nucleotide Metabolism: 4, 4
- Carbohydrates and related molecules: 4, 4
- Lysine biosynthesis: 3, 2
- TCA cycle: 3, 2
- Pyrimidine metabolism: 3, 3
- Membrane bioenergetics: 3, 2
- Glutamate metabolism: 3, 5
- Methylglyoxal Metabolism: 3, 3
- Central Metabolism: 3, 6
- Propanoate metabolism: 2, 3
- Nucleotides: 2, 2
- Glycerolipid metabolism: 2, 2
- Tryptophan metabolism: 2, 3
- Folate biosynthesis: 2, 2
- Riboflavin metabolism: 2, 2
- Fatty Acid Metabolism: 2, 0
- Galactose metabolism: 2, 0
- Glyoxylate and dicarboxylate metabolism: 2, 1
- Nitrite metabolism: 2, 2
- Glycine, serine, alanine, and threonine metabolism: 2, 2
- NAD Metabolism: 2, 2
- Biomass and maintenance functions: 2, 3
- Respiration: 2, 2
- Carbohydrate Metabolism: 1, 0
- Alternate Carbon, Butanediol Metabolism: 1, 3
- Thiamine metabolism: 1, 0
- Purine metabolism (De novo): 1, 2
- Fructose and mannose metabolism: 1, 1
- Methane metabolism: 1, 2
- Wood Ljungadhl Pathway: 1, 2
- Phosphate and sulfur: 1, 0
- Glycine, serine and threonine metabolism: 1, 2
- One carbon pool by folate: 1, 1
- Glyoxylate Metabolism: 1, 1
- Butanoate metabolism: 1, 1
- Tyrosine metabolism: 1, 1
- Channel-type facilitator: 1, 6
- Starch and sucrose metabolism: 1, 1
- Purine metabolism: 1, 1
- Nitrate Reduction Pathway: 1, 0
- Sulfur metabolism: 1, 0
- Aromatic Compound degradation: 1, 0
- Nucleotides and nucleic acids: 1, 1
- Redox Metabolism: 1, 1
- Raffinose Metabolism: 1, 1
- Glycogen and sucrose metabolism: 1, 0
- Oxidoreduction of electron transfer metabolites: 1, 0
- SUCC transport: 1, 1
- SUC transport: 1, 0
- Aminosugar metabolism: 1, 1

Biomass reaction Biomass reaction: 0.000215957 10-Formyltetrahydrofolate + 0.497466 L-Alanine + 0.000215957 S-Adenosyl-L-methionine + 0.286451 L-Arginine + 0.233442 L-Asparagine + 0.233442 L-Aspartate + 52.4155 ATP + 0.00504062 Calcium + 0.00504062 Chloride + 0.000557809 Coenzyme A + 9.68419e-05 Co2+ + 0.129292 CTP + 0.000686609 Cu2+ + 0.0886878 L-Cysteine + 0.0253397 DATP + 0.0261638 DCTP + 0.0261638 DGTP + 0.0253397 DTTP + 0.000215957 Flavin adenine dinucleotide oxidized + 0.00650293 Fe2+ + 0.00756142 Fe3+ + 0.254849 L-Glutamine + 0.254849 L-Glutamate + 0.59329 Glycine + 0.208303 GTP + 47.0666 H2O + 0.0917461 L-Histidine + 0.281354 L-Isoleucine + 0.189029 Potassium + 0.436303 L-Leucine + 0.332324 L-Lysine + 0.148832 L-Methionine + 0.00840103 Magnesium + 0.000215957 5,10-Methylenetetrahydrofolate + 0.000669178 Mn2+ + 9.68419e-05 Menaquinol 8 + 0.00177318 Nicotinamide adenine dinucleotide + 0.000432883 Nicotinamide adenine dinucleotide phosphate + 0.179414 L-Phenylalanine + 0.214074 L-Proline + 0.000215957 Pyridoxal 5'-phosphate + 0.000215957 Riboflavin + 0.208977 L-Serine + 0.004201 Sulfate + 0.000215957 5,6,7,8-Tetrahydrofolate + 0.000215957 Thiamine diphosphate + 0.245675 L-Threonine + 0.0550478 L-Tryptophan + 0.133541 L-Tyrosine + 0.0968419 Undecaprenyl-diphospho-N-acetylmuramoyl-(N-acetylglucosamine)-L-ala-D-glu-meso-2,6-diaminopimeloyl-D-ala-D-ala + 0.139553 UTP + 0.409798 L-Valine + 0.000330231 Zinc => 52.2462 ADP + 52.2462 H+ + 52.242 Phosphate + 0.749462 Diphosphate